Fatty acid biosynthesis in Yarrowia lipolytica CLIB122
Subsystem of eciYali_batch (ecModels, model), a genome-scale metabolic model of Yarrowia lipolytica CLIB122. It holds 69 reactions and 12 genes.

reaction | equation | compartment | EC | gene rule | PMID
y000108No1: acetyl-Coa carboxylase (No1) | acetyl-CoA [mitochondrion] + ATP [mitochondrion] + bicarbonate [mitochondrion] + 2.354e-05 prot_Q6CC91 [cytoplasm] → ADP [mitochondrion] + H+ [mitochondrion] + phosphate [mitochondrion] + malonyl-CoA [mitochondrion] | several | - | YALI0C11407g | -
y000721No1: malonyl-CoA-ACP transacylase (No1) | ACP1 [mitochondrion] + malonyl-CoA [mitochondrion] + 7.215e-06 prot_Q6CBE4 [cytoplasm] → carboxyacetyl-ACP [mitochondrion] + coenzyme A [mitochondrion] | several | - | YALI0C19624g | -
arm_y002142: B-ketoacyl-ACP synthase (acetoacetyl-ACP) (arm) | acetyl-ACP + carboxyacetyl-ACP + H+ → pmet_y002142 | mitochondrion | - | (YALI0F30679g and YALI0D14850g) or (YALI0F30679g and YALI0D24629g) | -
y002142No1: B-ketoacyl-ACP synthase (acetoacetyl-ACP) (No1) | pmet_y002142 [mitochondrion] + 0.0059102 prot_Q6BZV1 [cytoplasm] + 0.0059102 prot_Q6C926 [cytoplasm] → carbon dioxide [mitochondrion] + ACP1 [mitochondrion] + acetoacetyl-ACP [mitochondrion] | several | - | YALI0F30679g and YALI0D14850g | -
arm_y002145: 3-oxoacyl-ACP reductase (3-hydroxybutanoyl-ACP) (arm) | H+ + NADPH + acetoacetyl-ACP → pmet_y002145 | mitochondrion | - | YALI0C19965g or YALI0D05929g or YALI0F29975g | -
y002145No1: 3-oxoacyl-ACP reductase (3-hydroxybutanoyl-ACP) (No1) | pmet_y002145 [mitochondrion] + 2.3641e-06 prot_Q6CBC8 [cytoplasm] → NADP(+) [mitochondrion] + 3-hydroxybutanoyl-ACP [mitochondrion] | several | - | YALI0C19965g | -
y002145No2: 3-oxoacyl-ACP reductase (3-hydroxybutanoyl-ACP) (No2) | pmet_y002145 [mitochondrion] + 2.3641e-06 prot_Q6CA49 [cytoplasm] → NADP(+) [mitochondrion] + 3-hydroxybutanoyl-ACP [mitochondrion] | several | - | YALI0D05929g | -
y002145No3: 3-oxoacyl-ACP reductase (3-hydroxybutanoyl-ACP) (No3) | pmet_y002145 [mitochondrion] + 2.3641e-06 prot_Q6BZY3 [cytoplasm] → NADP(+) [mitochondrion] + 3-hydroxybutanoyl-ACP [mitochondrion] | several | - | YALI0F29975g | -
y002142No2: B-ketoacyl-ACP synthase (acetoacetyl-ACP) (No2) | pmet_y002142 [mitochondrion] + 0.0059102 prot_Q6BZV1 [cytoplasm] + 0.0059102 prot_Q6C7X2 [cytoplasm] → carbon dioxide [mitochondrion] + ACP1 [mitochondrion] + acetoacetyl-ACP [mitochondrion] | several | - | YALI0F30679g and YALI0D24629g | -
arm_y002143: B-ketoacyl-ACP synthase (3-oxo-hexanoyl-ACP) (arm) | carboxyacetyl-ACP + H+ + butanoyl-ACP → pmet_y002143 | mitochondrion | - | (YALI0F30679g and YALI0D14850g) or (YALI0F30679g and YALI0D24629g) | -
y002143No1: B-ketoacyl-ACP synthase (3-oxo-hexanoyl-ACP) (No1) | 0.0059102 prot_Q6BZV1 [cytoplasm] + 0.0059102 prot_Q6C926 [cytoplasm] + pmet_y002143 [mitochondrion] → carbon dioxide [mitochondrion] + ACP1 [mitochondrion] + 3-oxo-hexanoyl-ACP [mitochondrion] | several | - | YALI0F30679g and YALI0D14850g | -
arm_y002146: 3-oxoacyl-ACP reductase (3-hydroxyhexanoyl-ACP) (arm) | H+ + NADPH + 3-oxo-hexanoyl-ACP → pmet_y002146 | mitochondrion | - | YALI0C19965g or YALI0D05929g or YALI0F29975g | -
y002146No1: 3-oxoacyl-ACP reductase (3-hydroxyhexanoyl-ACP) (No1) | 2.3641e-06 prot_Q6CBC8 [cytoplasm] + pmet_y002146 [mitochondrion] → NADP(+) [mitochondrion] + 3-hydroxyhexanoyl-ACP [mitochondrion] | several | - | YALI0C19965g | -
y002146No2: 3-oxoacyl-ACP reductase (3-hydroxyhexanoyl-ACP) (No2) | 2.3641e-06 prot_Q6CA49 [cytoplasm] + pmet_y002146 [mitochondrion] → NADP(+) [mitochondrion] + 3-hydroxyhexanoyl-ACP [mitochondrion] | several | - | YALI0D05929g | -
y002146No3: 3-oxoacyl-ACP reductase (3-hydroxyhexanoyl-ACP) (No3) | 2.3641e-06 prot_Q6BZY3 [cytoplasm] + pmet_y002146 [mitochondrion] → NADP(+) [mitochondrion] + 3-hydroxyhexanoyl-ACP [mitochondrion] | several | - | YALI0F29975g | -
y002143No2: B-ketoacyl-ACP synthase (3-oxo-hexanoyl-ACP) (No2) | 0.0059102 prot_Q6BZV1 [cytoplasm] + 0.0059102 prot_Q6C7X2 [cytoplasm] + pmet_y002143 [mitochondrion] → carbon dioxide [mitochondrion] + ACP1 [mitochondrion] + 3-oxo-hexanoyl-ACP [mitochondrion] | several | - | YALI0F30679g and YALI0D24629g | -
arm_y002144: B-ketoacyl-ACP synthase (3-oxo-octanoyl-ACP) (arm) | carboxyacetyl-ACP + H+ + hexanoyl-ACP → pmet_y002144 | mitochondrion | - | (YALI0F30679g and YALI0D14850g) or (YALI0F30679g and YALI0D24629g) | -
y002144No1: B-ketoacyl-ACP synthase (3-oxo-octanoyl-ACP) (No1) | 0.0059102 prot_Q6BZV1 [cytoplasm] + 0.0059102 prot_Q6C926 [cytoplasm] + pmet_y002144 [mitochondrion] → carbon dioxide [mitochondrion] + ACP1 [mitochondrion] + 3-oxo-octanoyl-ACP [mitochondrion] | several | - | YALI0F30679g and YALI0D14850g | -
arm_y002147: 3-oxoacyl-ACP reductase (3-hydroxyoctanoyl-ACP) (arm) | H+ + NADPH + 3-oxo-octanoyl-ACP → pmet_y002147 | mitochondrion | - | YALI0C19965g or YALI0D05929g or YALI0F29975g | -
y002147No1: 3-oxoacyl-ACP reductase (3-hydroxyoctanoyl-ACP) (No1) | 2.3641e-06 prot_Q6CBC8 [cytoplasm] + pmet_y002147 [mitochondrion] → NADP(+) [mitochondrion] + 3-hydroxyoctanoyl-ACP [mitochondrion] | several | - | YALI0C19965g | -
y002147No2: 3-oxoacyl-ACP reductase (3-hydroxyoctanoyl-ACP) (No2) | 2.3641e-06 prot_Q6CA49 [cytoplasm] + pmet_y002147 [mitochondrion] → NADP(+) [mitochondrion] + 3-hydroxyoctanoyl-ACP [mitochondrion] | several | - | YALI0D05929g | -
y002147No3: 3-oxoacyl-ACP reductase (3-hydroxyoctanoyl-ACP) (No3) | 2.3641e-06 prot_Q6BZY3 [cytoplasm] + pmet_y002147 [mitochondrion] → NADP(+) [mitochondrion] + 3-hydroxyoctanoyl-ACP [mitochondrion] | several | - | YALI0F29975g | -
y002144No2: B-ketoacyl-ACP synthase (3-oxo-octanoyl-ACP) (No2) | 0.0059102 prot_Q6BZV1 [cytoplasm] + 0.0059102 prot_Q6C7X2 [cytoplasm] + pmet_y002144 [mitochondrion] → carbon dioxide [mitochondrion] + ACP1 [mitochondrion] + 3-oxo-octanoyl-ACP [mitochondrion] | several | - | YALI0F30679g and YALI0D24629g | -
y000721_REVNo1: malonyl-CoA-ACP transacylase (reversible) (No1) | carboxyacetyl-ACP [mitochondrion] + coenzyme A [mitochondrion] + 7.215e-06 prot_Q6CBE4 [cytoplasm] → ACP1 [mitochondrion] + malonyl-CoA [mitochondrion] | several | - | YALI0C19624g | -
y000109No1: acetyl-CoA carboxylase, reaction (No1) | acetyl-CoA + ATP + bicarbonate + 7.716e-10 prot_Q6CC91 + 7.716e-10 prot_Q6C416 → ADP + H+ + malonyl-CoA + phosphate | cytoplasm | - | YALI0E30591g and YALI0C11407g | -
y002140No1: fatty-acyl-CoA synthase (n-C16:0CoA) (No1) | acetyl-CoA + 21 H+ + 7 malonyl-CoA + 14 NADPH + 1.9444e-05 prot_P34229 → 7 carbon dioxide + 7 coenzyme A + 7 H2O + 14 NADP(+) + palmitoyl-CoA | cytoplasm | - | YALI0B15059g | -
y002141No1: fatty-acyl-CoA synthase (n-C18:0CoA) (No1) | acetyl-CoA + 24 H+ + 8 malonyl-CoA + 16 NADPH + 2.2222e-05 prot_P34229 → 8 carbon dioxide + 8 coenzyme A + 8 H2O + 16 NADP(+) + stearoyl-CoA | cytoplasm | - | YALI0B15059g | -
y000399: fatty-acid--CoA ligase (decanoate) | ATP + coenzyme A + decanoate → AMP + decanoyl-CoA + diphosphate | peroxisome | 6.2.1.3 | YALI0E16016g | -
y000399_REV: fatty-acid--CoA ligase (decanoate) (reversible) | AMP + decanoyl-CoA + diphosphate → ATP + coenzyme A + decanoate | peroxisome | 6.2.1.3 | YALI0E16016g | -
y000400: fatty-acid--CoA ligase (dodecanoate) | ATP + coenzyme A + laurate → AMP + lauroyl-CoA + diphosphate | peroxisome | 6.2.1.3 | YALI0E16016g | -
y000400_REV: fatty-acid--CoA ligase (dodecanoate) (reversible) | AMP + lauroyl-CoA + diphosphate → ATP + coenzyme A + laurate | peroxisome | 6.2.1.3 | YALI0E16016g | -
y000402: fatty-acid--CoA ligase (hexadecanoate) | ATP + coenzyme A + palmitate → AMP + palmitoyl-CoA + diphosphate | peroxisome | 6.2.1.3 | YALI0E16016g | -
y000402_REV: fatty-acid--CoA ligase (hexadecanoate) (reversible) | AMP + palmitoyl-CoA + diphosphate → ATP + coenzyme A + palmitate | peroxisome | 6.2.1.3 | YALI0E16016g | -
y000410: fatty-acid--CoA ligase (octanoate) | ATP + coenzyme A + octanoate → AMP + octanoyl-CoA + diphosphate | peroxisome | 6.2.1.3 | YALI0E16016g | -
y000410_REV: fatty-acid--CoA ligase (octanoate) (reversible) | AMP + octanoyl-CoA + diphosphate → ATP + coenzyme A + octanoate | peroxisome | 6.2.1.3 | YALI0E16016g | -
y000412: fatty-acid--CoA ligase (tetradecanoate) | ATP + coenzyme A + myristate → AMP + myristoyl-CoA + diphosphate | peroxisome | 6.2.1.3 | YALI0E16016g | -
y000412_REV: fatty-acid--CoA ligase (tetradecanoate) (reversible) | AMP + myristoyl-CoA + diphosphate → ATP + coenzyme A + myristate | peroxisome | 6.2.1.3 | YALI0E16016g | -
y002194No1: fatty-acid--CoA ligase (dodecanoate), ER membrane (No1) | coenzyme A [endoplasmic reticulum membrane] + ATP [endoplasmic reticulum membrane] + laurate [endoplasmic reticulum membrane] + 0.0095785 prot_Q6C8Q3 [cytoplasm] → lauroyl-CoA [endoplasmic reticulum membrane] + AMP [endoplasmic reticulum membrane] + diphosphate [endoplasmic reticulum membrane] | several | - | YALI0D17864g | -
y002194_REVNo1: fatty-acid--CoA ligase (dodecanoate), ER membrane (reversible) (No1) | lauroyl-CoA [endoplasmic reticulum membrane] + AMP [endoplasmic reticulum membrane] + diphosphate [endoplasmic reticulum membrane] + 1.8372e-05 prot_Q6C8Q3 [cytoplasm] → coenzyme A [endoplasmic reticulum membrane] + ATP [endoplasmic reticulum membrane] + laurate [endoplasmic reticulum membrane] | several | - | YALI0D17864g | -
y002195No1: fatty-acid--CoA ligase (tetradecanoate), ER membrane (No1) | coenzyme A [endoplasmic reticulum membrane] + ATP [endoplasmic reticulum membrane] + myristate [endoplasmic reticulum membrane] + 0.0095785 prot_Q6C8Q3 [cytoplasm] → myristoyl-CoA [endoplasmic reticulum membrane] + AMP [endoplasmic reticulum membrane] + diphosphate [endoplasmic reticulum membrane] | several | - | YALI0D17864g | -
y002195_REVNo1: fatty-acid--CoA ligase (tetradecanoate), ER membrane (reversible) (No1) | myristoyl-CoA [endoplasmic reticulum membrane] + AMP [endoplasmic reticulum membrane] + diphosphate [endoplasmic reticulum membrane] + 1.8372e-05 prot_Q6C8Q3 [cytoplasm] → coenzyme A [endoplasmic reticulum membrane] + ATP [endoplasmic reticulum membrane] + myristate [endoplasmic reticulum membrane] | several | - | YALI0D17864g | -
y002196No1: fatty-acid--CoA ligase (hexadecanoate), ER membrane (No1) | coenzyme A [endoplasmic reticulum membrane] + ATP [endoplasmic reticulum membrane] + palmitate [endoplasmic reticulum membrane] + 0.0095785 prot_Q6C8Q3 [cytoplasm] → palmitoyl-CoA [endoplasmic reticulum membrane] + AMP [endoplasmic reticulum membrane] + diphosphate [endoplasmic reticulum membrane] | several | - | YALI0D17864g | -
y002196_REVNo1: fatty-acid--CoA ligase (hexadecanoate), ER membrane (reversible) (No1) | palmitoyl-CoA [endoplasmic reticulum membrane] + AMP [endoplasmic reticulum membrane] + diphosphate [endoplasmic reticulum membrane] + 1.8372e-05 prot_Q6C8Q3 [cytoplasm] → coenzyme A [endoplasmic reticulum membrane] + ATP [endoplasmic reticulum membrane] + palmitate [endoplasmic reticulum membrane] | several | - | YALI0D17864g | -
y002197No1: fatty-acid--CoA ligase (hexadecenoate), ER membrane (No1) | coenzyme A [endoplasmic reticulum membrane] + ATP [endoplasmic reticulum membrane] + palmitoleate [endoplasmic reticulum membrane] + 0.0095785 prot_Q6C8Q3 [cytoplasm] → palmitoleoyl-CoA [endoplasmic reticulum membrane] + AMP [endoplasmic reticulum membrane] + diphosphate [endoplasmic reticulum membrane] | several | - | YALI0D17864g | -
y002197_REVNo1: fatty-acid--CoA ligase (hexadecenoate), ER membrane (reversible) (No1) | palmitoleoyl-CoA [endoplasmic reticulum membrane] + AMP [endoplasmic reticulum membrane] + diphosphate [endoplasmic reticulum membrane] + 1.8372e-05 prot_Q6C8Q3 [cytoplasm] → coenzyme A [endoplasmic reticulum membrane] + ATP [endoplasmic reticulum membrane] + palmitoleate [endoplasmic reticulum membrane] | several | - | YALI0D17864g | -
y002198No1: fatty-acid--CoA ligase (octadecanoate), ER membrane (No1) | coenzyme A [endoplasmic reticulum membrane] + ATP [endoplasmic reticulum membrane] + stearate [endoplasmic reticulum membrane] + 0.0095785 prot_Q6C8Q3 [cytoplasm] → stearoyl-CoA [endoplasmic reticulum membrane] + AMP [endoplasmic reticulum membrane] + diphosphate [endoplasmic reticulum membrane] | several | - | YALI0D17864g | -
y002198_REVNo1: fatty-acid--CoA ligase (octadecanoate), ER membrane (reversible) (No1) | stearoyl-CoA [endoplasmic reticulum membrane] + AMP [endoplasmic reticulum membrane] + diphosphate [endoplasmic reticulum membrane] + 1.8372e-05 prot_Q6C8Q3 [cytoplasm] → coenzyme A [endoplasmic reticulum membrane] + ATP [endoplasmic reticulum membrane] + stearate [endoplasmic reticulum membrane] | several | - | YALI0D17864g | -
y002199No1: fatty-acid--CoA ligase (octadecenoate), ER membrane (No1) | coenzyme A [endoplasmic reticulum membrane] + ATP [endoplasmic reticulum membrane] + oleate [endoplasmic reticulum membrane] + 0.0095785 prot_Q6C8Q3 [cytoplasm] → oleoyl-CoA [endoplasmic reticulum membrane] + AMP [endoplasmic reticulum membrane] + diphosphate [endoplasmic reticulum membrane] | several | - | YALI0D17864g | -
y002199_REVNo1: fatty-acid--CoA ligase (octadecenoate), ER membrane (reversible) (No1) | oleoyl-CoA [endoplasmic reticulum membrane] + AMP [endoplasmic reticulum membrane] + diphosphate [endoplasmic reticulum membrane] + 1.8372e-05 prot_Q6C8Q3 [cytoplasm] → coenzyme A [endoplasmic reticulum membrane] + ATP [endoplasmic reticulum membrane] + oleate [endoplasmic reticulum membrane] | several | - | YALI0D17864g | -
y002200No1: fatty-acid--CoA ligase (dodecanoate), lipid particle (No1) | coenzyme A [lipid particle] + ATP [lipid particle] + laurate [lipid particle] + 0.0095785 prot_Q6C8Q3 [cytoplasm] → diphosphate [lipid particle] + AMP [lipid particle] + lauroyl-CoA [lipid particle] | several | - | YALI0D17864g | -
y002200_REVNo1: fatty-acid--CoA ligase (dodecanoate), lipid particle (reversible) (No1) | diphosphate [lipid particle] + AMP [lipid particle] + lauroyl-CoA [lipid particle] + 1.8372e-05 prot_Q6C8Q3 [cytoplasm] → coenzyme A [lipid particle] + ATP [lipid particle] + laurate [lipid particle] | several | - | YALI0D17864g | -
y002201No1: fatty-acid--CoA ligase (tetradecanoate), lipid particle (No1) | coenzyme A [lipid particle] + ATP [lipid particle] + myristate [lipid particle] + 0.0095785 prot_Q6C8Q3 [cytoplasm] → diphosphate [lipid particle] + AMP [lipid particle] + myristoyl-CoA [lipid particle] | several | - | YALI0D17864g | -
y002201_REVNo1: fatty-acid--CoA ligase (tetradecanoate), lipid particle (reversible) (No1) | diphosphate [lipid particle] + AMP [lipid particle] + myristoyl-CoA [lipid particle] + 1.8372e-05 prot_Q6C8Q3 [cytoplasm] → coenzyme A [lipid particle] + ATP [lipid particle] + myristate [lipid particle] | several | - | YALI0D17864g | -
y002202No1: fatty-acid--CoA ligase (hexadecanoate), lipid particle (No1) | coenzyme A [lipid particle] + ATP [lipid particle] + palmitate [lipid particle] + 0.0095785 prot_Q6C8Q3 [cytoplasm] → diphosphate [lipid particle] + AMP [lipid particle] + palmitoyl-CoA [lipid particle] | several | - | YALI0D17864g | -
y002202_REVNo1: fatty-acid--CoA ligase (hexadecanoate), lipid particle (reversible) (No1) | diphosphate [lipid particle] + AMP [lipid particle] + palmitoyl-CoA [lipid particle] + 1.8372e-05 prot_Q6C8Q3 [cytoplasm] → coenzyme A [lipid particle] + ATP [lipid particle] + palmitate [lipid particle] | several | - | YALI0D17864g | -
y002203No1: fatty-acid--CoA ligase (hexadecenoate), lipid particle (No1) | coenzyme A [lipid particle] + ATP [lipid particle] + palmitoleate [lipid particle] + 0.0095785 prot_Q6C8Q3 [cytoplasm] → diphosphate [lipid particle] + AMP [lipid particle] + palmitoleoyl-CoA [lipid particle] | several | - | YALI0D17864g | -
y002203_REVNo1: fatty-acid--CoA ligase (hexadecenoate), lipid particle (reversible) (No1) | diphosphate [lipid particle] + AMP [lipid particle] + palmitoleoyl-CoA [lipid particle] + 1.8372e-05 prot_Q6C8Q3 [cytoplasm] → coenzyme A [lipid particle] + ATP [lipid particle] + palmitoleate [lipid particle] | several | - | YALI0D17864g | -
y002204No1: fatty-acid--CoA ligase (octadecanoate), lipid particle (No1) | coenzyme A [lipid particle] + ATP [lipid particle] + stearate [lipid particle] + 0.0095785 prot_Q6C8Q3 [cytoplasm] → diphosphate [lipid particle] + AMP [lipid particle] + stearoyl-CoA [lipid particle] | several | - | YALI0D17864g | -
y002204_REVNo1: fatty-acid--CoA ligase (octadecanoate), lipid particle (reversible) (No1) | diphosphate [lipid particle] + AMP [lipid particle] + stearoyl-CoA [lipid particle] + 1.8372e-05 prot_Q6C8Q3 [cytoplasm] → coenzyme A [lipid particle] + ATP [lipid particle] + stearate [lipid particle] | several | - | YALI0D17864g | -
y002205No1: fatty-acid--CoA ligase (octadecenoate), lipid particle (No1) | coenzyme A [lipid particle] + ATP [lipid particle] + oleate [lipid particle] + 0.0095785 prot_Q6C8Q3 [cytoplasm] → diphosphate [lipid particle] + AMP [lipid particle] + oleoyl-CoA [lipid particle] | several | - | YALI0D17864g | -
y002205_REVNo1: fatty-acid--CoA ligase (octadecenoate), lipid particle (reversible) (No1) | diphosphate [lipid particle] + AMP [lipid particle] + oleoyl-CoA [lipid particle] + 1.8372e-05 prot_Q6C8Q3 [cytoplasm] → coenzyme A [lipid particle] + ATP [lipid particle] + oleate [lipid particle] | several | - | YALI0D17864g | -
y002209No1: fatty-acid--CoA ligase (arachidate), cell envelope (No1) | ATP [cell envelope] + coenzyme A [cell envelope] + arachidate [cell envelope] + 0.0095785 prot_Q6C8Q3 [cytoplasm] → AMP [cell envelope] + diphosphate [cell envelope] + icosanoyl-CoA [cell envelope] | several | - | YALI0D17864g | -
y002209_REVNo1: fatty-acid--CoA ligase (arachidate), cell envelope (reversible) (No1) | AMP [cell envelope] + diphosphate [cell envelope] + icosanoyl-CoA [cell envelope] + 1.8372e-05 prot_Q6C8Q3 [cytoplasm] → ATP [cell envelope] + coenzyme A [cell envelope] + arachidate [cell envelope] | several | - | YALI0D17864g | -
y002210No1: fatty-acid--CoA ligase (behenate), cell envelope (No1) | ATP [cell envelope] + coenzyme A [cell envelope] + behenate [cell envelope] + 0.0095785 prot_Q6C8Q3 [cytoplasm] → AMP [cell envelope] + diphosphate [cell envelope] + docosanoyl-CoA [cell envelope] | several | - | YALI0D17864g | -
y002210_REVNo1: fatty-acid--CoA ligase (behenate), cell envelope (reversible) (No1) | AMP [cell envelope] + diphosphate [cell envelope] + docosanoyl-CoA [cell envelope] + 1.8372e-05 prot_Q6C8Q3 [cytoplasm] → ATP [cell envelope] + coenzyme A [cell envelope] + behenate [cell envelope] | several | - | YALI0D17864g | -
y002211No1: fatty-acid--CoA ligase (lignoceric acid), cell envelope (No1) | ATP [cell envelope] + coenzyme A [cell envelope] + lignoceric acid [cell envelope] + 0.0095785 prot_Q6C8Q3 [cytoplasm] → AMP [cell envelope] + diphosphate [cell envelope] + tetracosanoyl-CoA [cell envelope] | several | - | YALI0D17864g | -
y002211_REVNo1: fatty-acid--CoA ligase (lignoceric acid), cell envelope (reversible) (No1) | AMP [cell envelope] + diphosphate [cell envelope] + tetracosanoyl-CoA [cell envelope] + 1.8372e-05 prot_Q6C8Q3 [cytoplasm] → ATP [cell envelope] + coenzyme A [cell envelope] + lignoceric acid [cell envelope] | several | - | YALI0D17864g | -
y002212No1: fatty-acid--CoA ligase (cerotic acid), cell envelope (No1) | ATP [cell envelope] + coenzyme A [cell envelope] + cerotic acid [cell envelope] + 0.0095785 prot_Q6C8Q3 [cytoplasm] → AMP [cell envelope] + diphosphate [cell envelope] + hexacosanoyl-CoA [cell envelope] | several | - | YALI0D17864g | -
y002212_REVNo1: fatty-acid--CoA ligase (cerotic acid), cell envelope (reversible) (No1) | AMP [cell envelope] + diphosphate [cell envelope] + hexacosanoyl-CoA [cell envelope] + 1.8372e-05 prot_Q6C8Q3 [cytoplasm] → ATP [cell envelope] + coenzyme A [cell envelope] + cerotic acid [cell envelope] | several | - | YALI0D17864g | -